# Potri.014G004900 targets

Organism: Populus trichocarpa
Source: PlantRegMap
Method: promoter motif matches that lie in conserved elements or pass the FunTFBS conservation filter

Targets with a functional binding site (FunTFBS) (5):
Potri.009G053200, Potri.007G028500, Potri.001G069100, Potri.003G161200, Potri.008G072600

Targets with a motif in a conserved element (61):
Potri.010G021500, Potri.007G027500, Potri.004G117900, Potri.017G104600, Potri.008G050500, Potri.014G105600, Potri.008G183500, Potri.013G093600, Potri.010G134900, Potri.005G017100, Potri.006G060500, Potri.002G157500, Potri.008G121200, Potri.011G164000, Potri.011G061000, Potri.004G224400, Potri.014G081100, Potri.008G108300, Potri.006G264700, Potri.018G147200, Potri.006G009700, Potri.019G123300, Potri.003G220100, Potri.T104800, Potri.003G220200,
Potri.001G126300, Potri.019G123900, Potri.001G269600, Potri.015G001900, Potri.006G048600, Potri.012G134000, Potri.009G146200, Potri.019G056200, Potri.001G357900, Potri.002G229200, Potri.006G264800, Potri.019G012100, Potri.006G178300, Potri.012G090700, Potri.012G016600, Potri.002G096300, Potri.006G016500, Potri.013G068100, Potri.015G077400, Potri.008G046400, Potri.006G224700, Potri.006G197100, Potri.001G211800, Potri.003G006300, Potri.010G019900,
Potri.010G231800, Potri.004G112900, Potri.003G219100, Potri.001G029600, Potri.013G008400, Potri.006G227000, Potri.008G190600, Potri.019G121400, Potri.011G095400, Potri.008G219500, Potri.001G004700
